# Prupe.1G338500 targets (part 1 of 2)

Organism: Prunus persica
Source: PlantRegMap
Method: promoter motif matches that lie in conserved elements or pass the FunTFBS conservation filter

Targets with a functional binding site (FunTFBS) (658):
Prupe.4G227900, Prupe.6G061700, Prupe.2G255800, Prupe.2G122200, Prupe.3G268000, Prupe.4G126100, Prupe.1G363200, Prupe.5G097900, Prupe.6G195400, Prupe.2G252200, Prupe.4G248900, Prupe.7G119700, Prupe.4G010500, Prupe.8G236900, Prupe.1G242700, Prupe.7G172600, Prupe.4G187600, Prupe.1G020800, Prupe.1G435900, Prupe.2G195100, Prupe.5G232600, Prupe.2G219600, Prupe.3G083200, Prupe.4G271800, Prupe.2G060100,
Prupe.2G084500, Prupe.4G125600, Prupe.6G080100, Prupe.6G050600, Prupe.1G196500, Prupe.3G286800, Prupe.2G119700, Prupe.1G006600, Prupe.2G253700, Prupe.4G251600, Prupe.1G402100, Prupe.4G137900, Prupe.8G017000, Prupe.6G209000, Prupe.1G042500, Prupe.1G484400, Prupe.3G132200, Prupe.7G094400, Prupe.1G181300, Prupe.8G007900, Prupe.1G075800, Prupe.5G093200, Prupe.8G139700, Prupe.4G145000, Prupe.8G054000,
Prupe.2G144900, Prupe.6G169700, Prupe.5G198600, Prupe.5G072500, Prupe.6G083800, Prupe.6G177500, Prupe.1G269100, Prupe.5G034300, Prupe.2G302400, Prupe.2G211600, Prupe.1G379600, Prupe.3G216900, Prupe.3G101900, Prupe.7G182800, Prupe.3G063100, Prupe.4G073900, Prupe.1G394800, Prupe.6G040400, Prupe.1G370600, Prupe.1G252600, Prupe.4G138000, Prupe.4G051400, Prupe.7G050600, Prupe.7G243600, Prupe.5G060500,
Prupe.7G018100, Prupe.1G179900, Prupe.3G086000, Prupe.1G317100, Prupe.8G119500, Prupe.7G048700, Prupe.1G207600, Prupe.3G006400, Prupe.1G218000, Prupe.2G282200, Prupe.7G207500, Prupe.3G204700, Prupe.7G113300, Prupe.6G118300, Prupe.7G011300, Prupe.7G271100, Prupe.1G450700, Prupe.1G432700, Prupe.7G028600, Prupe.1G132600, Prupe.1G348600, Prupe.1G481700, Prupe.1G301500, Prupe.6G271500, Prupe.8G027900,
Prupe.7G115800, Prupe.3G128100, Prupe.1G319800, Prupe.1G191400, Prupe.8G044600, Prupe.3G106900, Prupe.4G220200, Prupe.3G283600, Prupe.5G174200, Prupe.3G269900, Prupe.3G227900, Prupe.8G204500, Prupe.2G087200, Prupe.1G231900, Prupe.4G274100, Prupe.2G027100, Prupe.1G006300, Prupe.1G331600, Prupe.6G277200, Prupe.5G210200, Prupe.8G206000, Prupe.3G169100, Prupe.4G119200, Prupe.6G154200, Prupe.3G227400,
Prupe.7G087500, Prupe.7G169100, Prupe.5G172600, Prupe.6G159200, Prupe.6G032800, Prupe.1G123100, Prupe.3G112100, Prupe.2G188900, Prupe.1G530300, Prupe.6G168100, Prupe.7G093700, Prupe.6G256200, Prupe.7G208400, Prupe.5G157500, Prupe.1G423900, Prupe.4G131700, Prupe.7G002800, Prupe.2G266900, Prupe.6G343600, Prupe.5G125100, Prupe.2G302300, Prupe.2G291400, Prupe.8G134600, Prupe.6G193400, Prupe.3G250000,
Prupe.8G000600, Prupe.2G135400, Prupe.6G018100, Prupe.6G325900, Prupe.1G131700, Prupe.2G254600, Prupe.7G027500, Prupe.4G187500, Prupe.6G180300, Prupe.3G134600, Prupe.5G104100, Prupe.6G223200, Prupe.2G324300, Prupe.1G531400, Prupe.1G506100, Prupe.3G003500, Prupe.5G165700, Prupe.4G164400, Prupe.6G329800, Prupe.5G032200, Prupe.4G010600, Prupe.7G225100, Prupe.5G117500, Prupe.7G136000, Prupe.8G046000,
Prupe.1G535800, Prupe.1G237900, Prupe.1G586000, Prupe.1G425900, Prupe.6G136900, Prupe.5G017300, Prupe.4G255000, Prupe.6G050500, Prupe.2G242500, Prupe.2G206700, Prupe.3G172700, Prupe.4G089900, Prupe.2G302800, Prupe.8G128800, Prupe.4G082000, Prupe.2G008700, Prupe.2G013700, Prupe.5G227100, Prupe.6G065400, Prupe.8G093100, Prupe.7G220600, Prupe.1G341100, Prupe.7G055800, Prupe.1G405700, Prupe.5G090700,
Prupe.8G040200, Prupe.2G174300, Prupe.4G254600, Prupe.6G347600, Prupe.2G240700, Prupe.1G133700, Prupe.5G082200, Prupe.8G022700, Prupe.4G263600, Prupe.7G061600, Prupe.4G251500, Prupe.2G264300, Prupe.5G074700, Prupe.6G122900, Prupe.2G029900, Prupe.1G375000, Prupe.1G260600, Prupe.8G066400, Prupe.3G231100, Prupe.1G272500, Prupe.5G029800, Prupe.7G073500, Prupe.4G117200, Prupe.1G559400, Prupe.1G261700,
Prupe.1G425300, Prupe.1G433600, Prupe.6G115500, Prupe.7G108300, Prupe.7G268300, Prupe.2G214700, Prupe.6G073000, Prupe.7G054000, Prupe.2G247200, Prupe.4G117400, Prupe.7G092500, Prupe.3G266300, Prupe.2G073200, Prupe.4G228000, Prupe.4G074600, Prupe.8G093600, Prupe.1G391800, Prupe.8G111400, Prupe.6G057300, Prupe.7G036300, Prupe.3G049400, Prupe.7G243400, Prupe.6G175200, Prupe.7G056700, Prupe.3G059400,
Prupe.7G024400, Prupe.8G034200, Prupe.2G066000, Prupe.6G226500, Prupe.5G164600, Prupe.2G233600, Prupe.6G012000, Prupe.3G182000, Prupe.3G164100, Prupe.3G273700, Prupe.3G269000, Prupe.4G053300, Prupe.6G154300, Prupe.4G117700, Prupe.4G013600, Prupe.8G092900, Prupe.3G108200, Prupe.5G137600, Prupe.7G210600, Prupe.6G042100, Prupe.1G410200, Prupe.2G087100, Prupe.6G080700, Prupe.8G095800, Prupe.4G120600,
Prupe.1G125900, Prupe.1G374800, Prupe.1G129100, Prupe.7G213100, Prupe.1G253100, Prupe.2G305500, Prupe.1G378200, Prupe.4G083700, Prupe.1G561300, Prupe.6G126000, Prupe.5G113200, Prupe.5G075200, Prupe.5G208300, Prupe.3G308200, Prupe.5G186300, Prupe.5G132400, Prupe.4G247800, Prupe.1G147500, Prupe.5G060400, Prupe.7G163600, Prupe.1G467400, Prupe.8G112000, Prupe.1G177700, Prupe.1G533100, Prupe.1G514600,
Prupe.4G242700, Prupe.6G336100, Prupe.4G114900, Prupe.1G154300, Prupe.6G171700, Prupe.4G261700, Prupe.8G096500, Prupe.7G167700, Prupe.2G073300, Prupe.3G152900, Prupe.1G378800, Prupe.1G020300, Prupe.7G209100, Prupe.5G094300, Prupe.4G015200, Prupe.1G188600, Prupe.7G202200, Prupe.4G284200, Prupe.7G247900, Prupe.5G230000, Prupe.1G193000, Prupe.3G225300, Prupe.6G315400, Prupe.4G262500, Prupe.5G005000,
Prupe.2G192900, Prupe.7G146900, Prupe.3G311100, Prupe.5G082300, Prupe.6G265300, Prupe.1G109700, Prupe.5G016100, Prupe.4G062600, Prupe.7G142500, Prupe.7G070900, Prupe.6G029300, Prupe.8G189800, Prupe.5G243200, Prupe.2G132000, Prupe.1G219000, Prupe.8G016400, Prupe.1G450500, Prupe.1G198300, Prupe.4G160200, Prupe.7G108200, Prupe.4G121300, Prupe.6G140200, Prupe.1G444600, Prupe.1G332400, Prupe.3G117700,
Prupe.5G236700, Prupe.6G244900, Prupe.2G146500, Prupe.3G168300, Prupe.7G157600, Prupe.1G125500, Prupe.6G362100, Prupe.4G095400, Prupe.4G061400, Prupe.7G006100, Prupe.4G067000, Prupe.6G210100, Prupe.3G245600, Prupe.1G504100, Prupe.1G031000, Prupe.7G047000, Prupe.3G291500, Prupe.7G201800, Prupe.8G147000, Prupe.1G316200, Prupe.2G312000, Prupe.5G036200, Prupe.7G119500, Prupe.1G464100, Prupe.4G217900,
Prupe.5G206000, Prupe.3G200700, Prupe.8G016300, Prupe.2G079700, Prupe.2G196500, Prupe.6G111700, Prupe.4G180600, Prupe.3G022500, Prupe.8G231200, Prupe.6G011700, Prupe.6G024400, Prupe.5G148000, Prupe.3G090800, Prupe.6G167900, Prupe.6G327200, Prupe.6G279300, Prupe.6G210600, Prupe.4G084300, Prupe.4G276400, Prupe.6G316600, Prupe.6G129100, Prupe.2G286400, Prupe.6G103300, Prupe.7G155700, Prupe.7G269200,
Prupe.3G233500, Prupe.1G189000, Prupe.7G112500, Prupe.7G097400, Prupe.3G103500, Prupe.8G105300, Prupe.5G234600, Prupe.1G147000, Prupe.4G270800, Prupe.3G011100, Prupe.8G145600, Prupe.7G119300, Prupe.2G133800, Prupe.7G248000, Prupe.1G064900, Prupe.1G392500, Prupe.4G090100, Prupe.4G067300, Prupe.1G238000, Prupe.6G351100, Prupe.1G216100, Prupe.4G084400, Prupe.4G135200, Prupe.3G254500, Prupe.3G125500,
Prupe.6G288700, Prupe.2G027900, Prupe.8G076500, Prupe.2G166000, Prupe.1G034400, Prupe.1G222700, Prupe.1G155600, Prupe.5G077500, Prupe.8G118600, Prupe.8G180800, Prupe.5G192700, Prupe.4G280500, Prupe.4G043300, Prupe.4G040100, Prupe.5G240900, Prupe.4G062000, Prupe.1G034600, Prupe.1G013700, Prupe.3G205200, Prupe.4G061000, Prupe.5G189300, Prupe.3G222500, Prupe.1G060700, Prupe.4G235200, Prupe.1G310000,
Prupe.3G162200, Prupe.8G263500, Prupe.2G012800, Prupe.7G100700, Prupe.3G077700, Prupe.4G061700, Prupe.6G155800, Prupe.6G339500, Prupe.4G221200, Prupe.5G116000, Prupe.7G213200, Prupe.1G507700, Prupe.7G082300, Prupe.6G175100, Prupe.4G044600, Prupe.6G093900, Prupe.6G070100, Prupe.1G313000, Prupe.2G234600, Prupe.6G329700, Prupe.1G086100, Prupe.5G090400, Prupe.1G146300, Prupe.6G102200, Prupe.2G276300,
Prupe.5G009100, Prupe.1G278500, Prupe.7G254000, Prupe.1G122300, Prupe.3G017400, Prupe.3G062800, Prupe.6G270900, Prupe.1G476800, Prupe.2G114300, Prupe.4G169500, Prupe.2G182600, Prupe.7G101100, Prupe.4G001400, Prupe.5G130100, Prupe.6G299100, Prupe.6G003500, Prupe.5G218400, Prupe.1G084900, Prupe.6G069700, Prupe.5G215400, Prupe.5G227000, Prupe.I004300, Prupe.2G001200, Prupe.1G135400, Prupe.3G096400,
Prupe.5G125600, Prupe.1G181800, Prupe.6G269800, Prupe.6G192800, Prupe.1G348500, Prupe.2G224800, Prupe.3G281500, Prupe.1G316600, Prupe.2G322500, Prupe.7G203200, Prupe.2G220700, Prupe.2G151000, Prupe.3G139500, Prupe.5G064300, Prupe.4G012500, Prupe.4G061500, Prupe.4G248300, Prupe.4G215800, Prupe.2G106900, Prupe.6G203900, Prupe.8G062800, Prupe.7G155200, Prupe.3G184000, Prupe.6G147600, Prupe.3G190200,
Prupe.6G068800, Prupe.7G171800, Prupe.8G022500, Prupe.5G221000, Prupe.6G132400, Prupe.3G017500, Prupe.8G093200, Prupe.1G553900, Prupe.1G208900, Prupe.1G060900, Prupe.1G371800, Prupe.1G220700, Prupe.4G106400, Prupe.6G148600, Prupe.3G004100, Prupe.5G131500, Prupe.4G280300, Prupe.1G371500, Prupe.8G220500, Prupe.3G246000, Prupe.6G015800, Prupe.6G187600, Prupe.6G200200, Prupe.5G240200, Prupe.2G032100,
Prupe.4G065600, Prupe.2G129100, Prupe.4G068500, Prupe.7G123800, Prupe.6G340600, Prupe.2G135000, Prupe.5G104300, Prupe.5G229700, Prupe.3G043400, Prupe.2G269800, Prupe.1G274300, Prupe.6G182400, Prupe.4G267000, Prupe.8G203300, Prupe.8G126800, Prupe.8G259900, Prupe.2G280900, Prupe.1G082800, Prupe.1G405600, Prupe.2G232800, Prupe.4G188700, Prupe.5G110900, Prupe.6G123400, Prupe.6G365200, Prupe.5G024700,
Prupe.1G531100, Prupe.7G104000, Prupe.3G134700, Prupe.6G360600, Prupe.6G123300, Prupe.7G099000, Prupe.1G240800, Prupe.7G125800, Prupe.6G123600, Prupe.2G194500, Prupe.6G234900, Prupe.8G106500, Prupe.8G105500, Prupe.7G056100, Prupe.2G263600, Prupe.1G401100, Prupe.4G197100, Prupe.6G326300, Prupe.2G146600, Prupe.6G346800, Prupe.6G014400, Prupe.6G271600, Prupe.1G331800, Prupe.8G215300, Prupe.6G320900,
Prupe.7G090600, Prupe.4G012100, Prupe.6G022800, Prupe.6G205200, Prupe.1G123000, Prupe.8G233400, Prupe.1G421400, Prupe.3G008600, Prupe.3G158700, Prupe.2G317800, Prupe.5G117900, Prupe.7G073400, Prupe.6G283500, Prupe.8G092400, Prupe.3G228000, Prupe.7G229500, Prupe.3G107700, Prupe.5G193900, Prupe.1G068400, Prupe.6G035700, Prupe.5G210500, Prupe.4G204800, Prupe.7G250200, Prupe.1G503200, Prupe.2G255700,
Prupe.5G217200, Prupe.2G316900, Prupe.8G176100, Prupe.3G171000, Prupe.6G146600, Prupe.8G138000, Prupe.2G103700, Prupe.2G122100, Prupe.5G059100, Prupe.2G231300, Prupe.1G272600, Prupe.2G216900, Prupe.5G234200, Prupe.5G172500, Prupe.7G050800, Prupe.6G186100, Prupe.1G372300, Prupe.7G030300, Prupe.5G207800, Prupe.2G177300, Prupe.5G198900, Prupe.4G249300, Prupe.1G317200, Prupe.3G149200, Prupe.1G482900,
Prupe.6G118700, Prupe.6G347400, Prupe.1G266000, Prupe.4G000600, Prupe.7G234600, Prupe.2G024700, Prupe.8G093500, Prupe.3G232900

Targets with a motif in a conserved element (1447):
Prupe.1G002100, Prupe.1G008100, Prupe.1G008400, Prupe.1G011500, Prupe.1G012800, Prupe.1G013900, Prupe.1G014600, Prupe.1G018200, Prupe.1G018400, Prupe.1G018500, Prupe.1G022900, Prupe.1G023600, Prupe.1G025500, Prupe.1G032300, Prupe.1G034300, Prupe.1G040300, Prupe.1G042400, Prupe.1G045900, Prupe.1G046300, Prupe.1G051600, Prupe.1G054700, Prupe.1G061600, Prupe.1G064600, Prupe.1G065300, Prupe.1G071900,
Prupe.1G073000, Prupe.1G079100, Prupe.1G084400, Prupe.1G084700, Prupe.1G088000, Prupe.1G088800, Prupe.1G089400, Prupe.1G089700, Prupe.1G094200, Prupe.1G097600, Prupe.1G097700, Prupe.1G101800, Prupe.1G106500, Prupe.1G108500, Prupe.1G109100, Prupe.1G109900, Prupe.1G111200, Prupe.1G111900, Prupe.1G113400, Prupe.1G114800, Prupe.1G118800, Prupe.1G123200, Prupe.1G126000, Prupe.1G126600, Prupe.1G129400,
Prupe.1G129600, Prupe.1G131600, Prupe.1G132800, Prupe.1G138300, Prupe.1G138800, Prupe.1G141100, Prupe.1G142900, Prupe.1G148200, Prupe.1G149300, Prupe.1G151700, Prupe.1G151800, Prupe.1G155300, Prupe.1G155400, Prupe.1G156000, Prupe.1G165000, Prupe.1G172600, Prupe.1G177800, Prupe.1G190100, Prupe.1G190500, Prupe.1G190700, Prupe.1G190800, Prupe.1G196400, Prupe.1G196600, Prupe.1G199700, Prupe.1G209300,
Prupe.1G210000, Prupe.1G211200, Prupe.1G211600, Prupe.1G214400, Prupe.1G215800, Prupe.1G217300, Prupe.1G217700, Prupe.1G218100, Prupe.1G220300, Prupe.1G220400, Prupe.1G222300, Prupe.1G223300, Prupe.1G225800, Prupe.1G232700, Prupe.1G234900, Prupe.1G235000, Prupe.1G239900, Prupe.1G243900, Prupe.1G244000, Prupe.1G244300, Prupe.1G244400, Prupe.1G248600, Prupe.1G249600, Prupe.1G250500, Prupe.1G254900,
Prupe.1G256500, Prupe.1G257000, Prupe.1G258200, Prupe.1G259100, Prupe.1G259600, Prupe.1G260200, Prupe.1G265800, Prupe.1G267000, Prupe.1G267900, Prupe.1G269000, Prupe.1G269700, Prupe.1G274400, Prupe.1G274600, Prupe.1G275300, Prupe.1G275900, Prupe.1G289500, Prupe.1G299100, Prupe.1G301900, Prupe.1G303600, Prupe.1G303900, Prupe.1G304100, Prupe.1G304700, Prupe.1G304900, Prupe.1G306200, Prupe.1G306300,
Prupe.1G308700, Prupe.1G309000, Prupe.1G311100, Prupe.1G311900, Prupe.1G313600, Prupe.1G314000, Prupe.1G314900, Prupe.1G315800, Prupe.1G316100, Prupe.1G317300, Prupe.1G317700, Prupe.1G321000, Prupe.1G323700, Prupe.1G325100, Prupe.1G331900, Prupe.1G332700, Prupe.1G333900, Prupe.1G335700, Prupe.1G337300, Prupe.1G337900, Prupe.1G338700, Prupe.1G338800, Prupe.1G340500, Prupe.1G340700, Prupe.1G341000,
Prupe.1G342500, Prupe.1G342700, Prupe.1G344200, Prupe.1G345700, Prupe.1G347100, Prupe.1G350800, Prupe.1G351000, Prupe.1G355800, Prupe.1G357100, Prupe.1G358600, Prupe.1G362300, Prupe.1G364600, Prupe.1G364800, Prupe.1G365800, Prupe.1G368300, Prupe.1G372600, Prupe.1G374600, Prupe.1G376900, Prupe.1G377000, Prupe.1G378000, Prupe.1G381800, Prupe.1G383300, Prupe.1G383700, Prupe.1G387800, Prupe.1G390200,
Prupe.1G391500, Prupe.1G395100, Prupe.1G400900, Prupe.1G406300, Prupe.1G406800, Prupe.1G410700, Prupe.1G411600, Prupe.1G412200, Prupe.1G413600, Prupe.1G415100, Prupe.1G416200, Prupe.1G416700, Prupe.1G417900, Prupe.1G418400, Prupe.1G418600, Prupe.1G419000, Prupe.1G422700, Prupe.1G428200, Prupe.1G430600, Prupe.1G431500, Prupe.1G432000, Prupe.1G432100, Prupe.1G434400, Prupe.1G437500, Prupe.1G441600,
Prupe.1G443900, Prupe.1G445000, Prupe.1G448600, Prupe.1G450400, Prupe.1G450600, Prupe.1G453400, Prupe.1G457100, Prupe.1G465000, Prupe.1G466700, Prupe.1G467000, Prupe.1G467200, Prupe.1G469300, Prupe.1G478600, Prupe.1G482300, Prupe.1G485200, Prupe.1G490600, Prupe.1G491000, Prupe.1G494200, Prupe.1G494900, Prupe.1G495400, Prupe.1G500400, Prupe.1G500500, Prupe.1G503900, Prupe.1G508400, Prupe.1G508700,
Prupe.1G508800, Prupe.1G509000, Prupe.1G510900, Prupe.1G513900, Prupe.1G515100, Prupe.1G519400, Prupe.1G520600, Prupe.1G523700, Prupe.1G527900, Prupe.1G529600, Prupe.1G529700, Prupe.1G530800, Prupe.1G536900, Prupe.1G541500, Prupe.1G542400, Prupe.1G544000, Prupe.1G546200, Prupe.1G549600, Prupe.1G556500, Prupe.1G560800, Prupe.1G563800, Prupe.1G564300, Prupe.1G572200, Prupe.1G572500, Prupe.1G577800,
Prupe.1G579600, Prupe.1G581000, Prupe.1G587100, Prupe.2G001000, Prupe.2G002200, Prupe.2G004100, Prupe.2G007400, Prupe.2G010600, Prupe.2G012900, Prupe.2G013000, Prupe.2G014500, Prupe.2G017500, Prupe.2G019800, Prupe.2G026000, Prupe.2G026300, Prupe.2G026800, Prupe.2G027700, Prupe.2G028700, Prupe.2G038800, Prupe.2G039000, Prupe.2G047100, Prupe.2G050700, Prupe.2G056800, Prupe.2G057300, Prupe.2G060000,
Prupe.2G061700, Prupe.2G069200, Prupe.2G070600, Prupe.2G073800, Prupe.2G074300, Prupe.2G075400, Prupe.2G076500, Prupe.2G077600, Prupe.2G086300, Prupe.2G087800, Prupe.2G087900, Prupe.2G090300, Prupe.2G091600, Prupe.2G093900, Prupe.2G098600, Prupe.2G098800, Prupe.2G100200, Prupe.2G100800, Prupe.2G104200, Prupe.2G107100, Prupe.2G113900, Prupe.2G115400, Prupe.2G115500, Prupe.2G115900, Prupe.2G118100,
Prupe.2G118300, Prupe.2G122900, Prupe.2G131200, Prupe.2G131700, Prupe.2G133100, Prupe.2G135200, Prupe.2G136100, Prupe.2G136300, Prupe.2G136600, Prupe.2G136700, Prupe.2G137500, Prupe.2G138400, Prupe.2G140400, Prupe.2G144100, Prupe.2G148900, Prupe.2G153000, Prupe.2G157000, Prupe.2G164300, Prupe.2G165900, Prupe.2G170900, Prupe.2G171900, Prupe.2G172200, Prupe.2G174100, Prupe.2G176000, Prupe.2G176400,
Prupe.2G177400, Prupe.2G177800, Prupe.2G182800, Prupe.2G183300, Prupe.2G184600, Prupe.2G189200, Prupe.2G193500, Prupe.2G196100, Prupe.2G196600, Prupe.2G197200, Prupe.2G198800, Prupe.2G200500, Prupe.2G200600, Prupe.2G206000, Prupe.2G213000, Prupe.2G213700, Prupe.2G217800, Prupe.2G217900, Prupe.2G218200, Prupe.2G219200, Prupe.2G219800, Prupe.2G220600, Prupe.2G228100, Prupe.2G229000, Prupe.2G230000,
Prupe.2G231500, Prupe.2G232600, Prupe.2G235300, Prupe.2G236300, Prupe.2G237100, Prupe.2G237700, Prupe.2G241200, Prupe.2G241900, Prupe.2G244300, Prupe.2G245800, Prupe.2G247100, Prupe.2G247300, Prupe.2G250500, Prupe.2G250600, Prupe.2G251000, Prupe.2G251500, Prupe.2G251900, Prupe.2G256400, Prupe.2G256700, Prupe.2G257600, Prupe.2G259800, Prupe.2G264500, Prupe.2G265200, Prupe.2G267500, Prupe.2G267600,
Prupe.2G275500, Prupe.2G280200, Prupe.2G280300, Prupe.2G280600, Prupe.2G280700, Prupe.2G281900, Prupe.2G282800, Prupe.2G285900, Prupe.2G287800, Prupe.2G290500, Prupe.2G292700, Prupe.2G293200, Prupe.2G298000, Prupe.2G298100, Prupe.2G299000, Prupe.2G299400, Prupe.2G303500, Prupe.2G305200, Prupe.2G310600, Prupe.2G311300, Prupe.2G312300, Prupe.2G313300, Prupe.2G314300, Prupe.2G314500, Prupe.2G314800
